Organism: Penicillium freii. Proteins placed by automatic annotation (unreviewed entries).

Other members. Genes: ACN42_g7359 (A0A101MG46)

Pathway: L-alanine degradation via transaminase pathway (amino-acid degradation) in Penicillium freii.
